Transport in Chryseobacterium soli DSM 19298
Subsystem of EMBL GEMs Chryseobacterium soli DSM 19298, a genome-scale metabolic model of Chryseobacterium soli DSM 19298. It holds 65 reactions and 41 genes.
The model file names no subsystems; reactions are grouped by the subsystem or pathway that their identifiers have in BiGG, VMH, KEGG or MetaCyc, so a group may be only a fragment of its pathway.

- H+ [extracellular space] + 2-Phosphoglycolate [extracellular space] <-> 2-Phosphoglycolate [cytosol] + H+ [cytosol]. 2 Phosphoglycolate transport inout via proton symport, no gene assigned.
- 5-Methylthio-D-ribose [extracellular space] + H+ [extracellular space] <-> 5-Methylthio-D-ribose [cytosol] + H+ [cytosol]. 5 Methylthio D ribose transport inout via proton symport, no gene assigned.
- L Arabinitol [extracellular space] <-> L Arabinitol [cytosol]. L arabinitol transport via passive diffusion, no gene assigned.
- 4-Aminobenzoate [extracellular space] <-> 4-Aminobenzoate [cytosol]. 4 aminobenzoate extracellular to cytosol, no gene assigned.
- Adenosine [extracellular space] + H+ [extracellular space] -> Adenosine [cytosol] + H+ [cytosol]. Adenosine transport in via proton symport, encoded by WP_034711404.1.
- Putrescine [cytosol] + Agmatine [periplasm] <-> Agmatine [cytosol] + Putrescine [periplasm]. Agmatine/putrescine antiporter (periplasm), encoded by WP_034715131.1.
- L-Aspartate [extracellular space] + H+ [extracellular space] <-> L-Aspartate [cytosol] + H+ [cytosol]. L aspartate reversible transport via proton symport, encoded by WP_034710078.1.
- ATP [cytosol] + Cadmium [cytosol] + H2O [cytosol] -> ADP [cytosol] + H+ [cytosol] + Phosphate [cytosol] + Cadmium [extracellular space]. Cadmium transport out via ABC system (EC 3.6.3.46), encoded by WP_034708323.1.
- Cadmium [cytosol] + H+ [extracellular space] + Potassium [extracellular space] -> H+ [cytosol] + Potassium [cytosol] + Cadmium [extracellular space]. Cadminum transport out via antiport, encoded by WP_034708486.1.
- ATP [cytosol] + H2O [cytosol] + Choline [extracellular space] -> ADP [cytosol] + Choline [cytosol] + H+ [cytosol] + Phosphate [cytosol]. Choline transport via ABC system, encoded by WP_034713320.1 and WP_034713678.1.
- Citrate [extracellular space] + H+ [extracellular space] + Nickel [extracellular space] -> Citrate [cytosol] + H+ [cytosol] + Nickel [cytosol]. Citrate transport in via Ni complex, no gene assigned.
- Citrate [extracellular space] + Co2+ [extracellular space] + H+ [extracellular space] -> Citrate [cytosol] + Co2+ [cytosol] + H+ [cytosol]. Citrate transport in via Co complex, no gene assigned.
- ATP [cytosol] + H2O [cytosol] + L-Carnitine [extracellular space] -> ADP [cytosol] + L-Carnitine [cytosol] + H+ [cytosol] + Phosphate [cytosol]. L-carnitine transport via ABC system, encoded by WP_034713320.1 and WP_034713678.1.
- Cytosine [extracellular space] + H+ [extracellular space] -> Cytosine [cytosol] + H+ [cytosol]. Cytosine transport in via proton symport, no gene assigned.
- ATP [cytosol] + Cu2+ [cytosol] + H2O [cytosol] -> ADP [cytosol] + H+ [cytosol] + Phosphate [cytosol] + Cu2+ [extracellular space]. Copper export via ATPase (EC 3.6.3.4), encoded by WP_034714520.1.
- Cytidine [extracellular space] + H+ [extracellular space] -> Cytidine [cytosol] + H+ [cytosol]. Cytidine transport in via proton symport, encoded by WP_034711404.1.
- ATP [cytosol] + H2O [cytosol] + Fe2+ [extracellular space] -> ADP [cytosol] + Fe2+ [cytosol] + H+ [cytosol] + Phosphate [cytosol]. Iron (II) transport via ABC system, encoded by WP_034709032.1 or WP_034714496.1.
- ATP [cytosol] + H2O [cytosol] + 2 Citrate [extracellular space] + Fe3+ [extracellular space] -> ADP [cytosol] + 2 Citrate [cytosol] + Fe3+ [cytosol] + H+ [cytosol] + Phosphate [cytosol]. Iron  III  dicitrate transport via ABC system, encoded by WP_034710368.1.
- D-Fructose [periplasm] + H+ [periplasm] -> D-Fructose [cytosol] + H+ [cytosol]. D-fructose transport in via proton symport (periplasm), encoded by WP_034714843.1.
- Fumarate [extracellular space] + H+ [extracellular space] <-> Fumarate [cytosol] + H+ [cytosol]. Fumarate reversible transport via symport, encoded by WP_034710078.1 or WP_034710102.1.
- D-Galactose [extracellular space] + H+ [extracellular space] -> D-Galactose [cytosol] + H+ [cytosol]. D galactose transport in via proton symport, encoded by WP_034710792.1.
- Phosphoenolpyruvate [cytosol] + Galactitol [extracellular space] -> Galactitol 1-phosphate [cytosol] + Pyruvate [cytosol]. Galactitol transport via PEP:Pyr PTS, no gene assigned.
- D-Galacturonate [extracellular space] + H+ [extracellular space] <-> D-Galacturonate [cytosol] + H+ [cytosol]. D-galacturonate transport via proton symport, reversible, encoded by WP_034713430.1.
- D-Glucuronate [extracellular space] + H+ [extracellular space] <-> D-Glucuronate [cytosol] + H+ [cytosol]. D-glucuronate transport via proton symport, reversible, encoded by WP_034713430.1.
- ATP [cytosol] + H2O [cytosol] + Beta-1,3/1,4-glucan (Barley, n=6, Glc beta1->3,4 Glc) [extracellular space] -> ADP [cytosol] + H+ [cytosol] + Phosphate [cytosol] + Beta-1,3/1,4-glucan (Barley, n=6, Glc beta1->3,4 Glc) [cytosol]. Glucan transport via ATP transporter, no gene assigned.
- ATP [cytosol] + H2O [cytosol] + Beta-1,3/1,4-glucan (Barley, n=4, Glc beta1->3,4 Glc) [extracellular space] -> ADP [cytosol] + H+ [cytosol] + Phosphate [cytosol] + Beta-1,3/1,4-glucan (Barley, n=4, Glc beta1->3,4 Glc) [cytosol]. Glucan transport via ATP transporter, no gene assigned.
- L-Glutamate [extracellular space] + H+ [extracellular space] <-> L-Glutamate [cytosol] + H+ [cytosol]. L glutamate transport via proton symport  reversible, encoded by WP_034710078.1 or WP_034710172.1.
- L-Glutamate [extracellular space] + Sodium [extracellular space] -> L-Glutamate [cytosol] + Sodium [cytosol]. Na+/glutamate symport, encoded by WP_034710078.1.
- ATP [cytosol] + H2O [cytosol] + Glycine betaine [extracellular space] -> ADP [cytosol] + Glycine betaine [cytosol] + H+ [cytosol] + Phosphate [cytosol]. Glycine betaine transport via ABC system, encoded by (WP_034713320.1 and WP_034713678.1) or (WP_034710550.1 and WP_034710551.1 and WP_034710552.1).
- Glycine betaine [extracellular space] + H+ [extracellular space] <-> Glycine betaine [cytosol] + H+ [cytosol]. Glycine betaine transport via proton symport, reversible, no gene assigned.
- Glycerol [extracellular space] -> Glycerol [cytosol]. Glycerol transport via uniport (facilitated diffusion), encoded by WP_034713037.1.
- H+ [periplasm] + Hexadecanoate (n-C16:0) [periplasm] -> H+ [cytosol] + Hexadecanoate (n-C16:0) [cytosol]. Hexadecanoate transport via proton symport, encoded by WP_034709623.1.
- H+ [extracellular space] + L-Histidine [extracellular space] <-> H+ [cytosol] + L-Histidine [cytosol]. L histidine reversible transport via proton symport, encoded by WP_034715131.1 or WP_051881758.1.
- H+ [extracellular space] + Inosine [extracellular space] -> H+ [cytosol] + Inosine [cytosol]. Inosine transport in via proton symport, encoded by WP_034711404.1.
- H+ [extracellular space] + Myo-Inositol [extracellular space] <-> H+ [cytosol] + Myo-Inositol [cytosol]. Inositol transport in via proton symport, no gene assigned.
- ATP [cytosol] + H2O [cytosol] + Potassium [extracellular space] -> ADP [cytosol] + H+ [cytosol] + Potassium [cytosol] + Phosphate [cytosol]. Potassium ABC transporter (EC 3.6.3.12), encoded by WP_034710609.1 and WP_034710610.1 and WP_034710611.1.
- Potassium [extracellular space] -> Potassium [cytosol]. Potassium transport via uniport (facilitated diffusion), encoded by WP_034711027.1.
- ATP [cytosol] + H2O [cytosol] + Laminaribiose [extracellular space] -> ADP [cytosol] + H+ [cytosol] + Phosphate [cytosol] + Laminaribiose [cytosol]. Laminoribiose transport via ABC-transporter, no gene assigned.
- L-Lysine [cytosol] + H+ [extracellular space] -> H+ [cytosol] + L-Lysine [extracellular space]. L lysine transport out via proton antiport reversible, encoded by WP_034711281.1.
- H+ [extracellular space] + L-Malate [extracellular space] <-> H+ [cytosol] + L-Malate [cytosol]. L malate reversible transport via proton symport, encoded by WP_034710078.1 or WP_034710102.1.
- H+ [periplasm] + L-Malate [periplasm] <-> H+ [cytosol] + L-Malate [cytosol]. Malate transport via diffusion (periplasm to cytosol), no gene assigned.
- ATP [cytosol] + H2O [cytosol] + Mannotetraose [extracellular space] -> ADP [cytosol] + H+ [cytosol] + Phosphate [cytosol] + Mannotetraose [cytosol]. Mannotetraose transport via ABC transporter, no gene assigned.
- ATP [cytosol] + H2O [cytosol] + L-Methionine [extracellular space] -> ADP [cytosol] + H+ [cytosol] + L-Methionine [cytosol] + Phosphate [cytosol]. L-methionine transport via ABC system, encoded by WP_034713752.1 and WP_034713754.1 and WP_034713756.1.
- Magnesium [extracellular space] -> Magnesium [cytosol]. Magnesium transport in/out via permease (no H+), encoded by WP_034713999.1 or WP_084681394.1.
- H+ [extracellular space] + Mn2+ [extracellular space] -> H+ [cytosol] + Mn2+ [cytosol]. Manganese transport in via proton symport, encoded by WP_034711002.1 or WP_051882155.1.
- Sodium [cytosol] + 2 H+ [extracellular space] -> 2 H+ [cytosol] + Sodium [extracellular space]. Sodium proton antiporter (H:NA is 2), encoded by WP_034709709.1 or WP_034711228.1.
- H+ [periplasm] + Undecaprenyl diphosphate galactose-rhamnose-mannose-abequose-acetyl [cytosol] -> H+ [cytosol] + Undecaprenyl diphosphate galactose-rhamnose-mannose-abequose-acetyl [periplasm]. O-antigen unit (O5) translocase, no gene assigned.
- Undecaprenyl diphosphate galactose-rhamnose-mannose-abequose-acetyl [periplasm] -> Undecaprenyl diphosphate galactose-rhamnose-mannose-abequose-acetyl [extracellular space]. O-antigen unit (O5) translocase, no gene assigned.
- Phthiocerol dimycocerosate A (Mtb) [cytosol] -> Phthiocerol dimycocerosate A (Mtb) [extracellular space]. Pdima translocase, no gene assigned.
- H+ [extracellular space] + L-Phenylalanine [extracellular space] <-> H+ [cytosol] + L-Phenylalanine [cytosol]. L phenylalanine reversible transport via proton symport, encoded by WP_034715131.1.
- H2O [cytosol] + Sodium [cytosol] + Diphosphate [cytosol] -> H+ [cytosol] + 2 Phosphate [cytosol] + Sodium [extracellular space]. Inorganic diphosphatase (sodium translocation), encoded by WP_034714548.1.
- ATP [cytosol] + H2O [cytosol] + L-Proline [extracellular space] -> ADP [cytosol] + H+ [cytosol] + Phosphate [cytosol] + L-Proline [cytosol]. L-proline transport via ABC system, encoded by (WP_034713320.1 and WP_034713678.1) or (WP_034710550.1 and WP_034710551.1 and WP_034710552.1).
- H+ [extracellular space] + Sulfate [extracellular space] -> H+ [cytosol] + Sulfate [cytosol]. Sulfate transport in via proton symport, encoded by WP_034712184.1.
- Sulfur [extracellular space] <-> Sulfur [cytosol]. Sulfur diffusion, spontaneous (no gene).
- Phosphoenolpyruvate [cytosol] + Sucrose [extracellular space] -> Pyruvate [cytosol] + Sucrose 6-phosphate [cytosol]. Sucrose transport via PEP:Pyr PTS, no gene assigned.
- H+ [extracellular space] + Thymidine [extracellular space] -> H+ [cytosol] + Thymidine [cytosol]. Thymidine transport in via proton symport, encoded by WP_034711404.1.
- H+ [extracellular space] + L-Tryptophan [extracellular space] <-> H+ [cytosol] + L-Tryptophan [cytosol]. L tryptophan reversible transport via proton symport, encoded by WP_034715131.1.
- H+ [extracellular space] + L-Tyrosine [extracellular space] <-> H+ [cytosol] + L-Tyrosine [cytosol]. L tyrosine reversible transport via proton symport, encoded by WP_034715131.1.
- ATP [cytosol] + H2O [cytosol] + Xylotriose [extracellular space] -> ADP [cytosol] + H+ [cytosol] + Phosphate [cytosol] + Xylotriose [cytosol]. Xylotriose ABC transport, no gene assigned.
- ATP [cytosol] + H2O [cytosol] + Xylan (4 backbone units, 1 glcur side chain) [extracellular space] -> ADP [cytosol] + H+ [cytosol] + Phosphate [cytosol] + Xylan (4 backbone units, 1 glcur side chain) [cytosol]. Oligo-xylan ABC transport, no gene assigned.
- ATP [cytosol] + H2O [cytosol] + Xylobiose [extracellular space] -> ADP [cytosol] + H+ [cytosol] + Phosphate [cytosol] + Xylobiose [cytosol]. Xylobiose ABC transport, no gene assigned.
- H+ [extracellular space] + D-Xylose [extracellular space] -> H+ [cytosol] + D-Xylose [cytosol]. D-xylose transport in via proton symport, encoded by WP_034714843.1 or WP_084681435.1.
- Zinc [cytosol] + H+ [extracellular space] + Potassium [extracellular space] -> H+ [cytosol] + Potassium [cytosol] + Zinc [extracellular space]. Zinc transport out via antiport, encoded by WP_034708486.1.
- Calcium [cytosol] + H+ [extracellular space] <-> H+ [cytosol] + Calcium [extracellular space]. Calcium transport inout via proton antiporter, encoded by WP_034708792.1.
- Calcium [extracellular space] + Citrate [extracellular space] + H+ [extracellular space] -> Calcium [cytosol] + Citrate [cytosol] + H+ [cytosol]. Citrate transport in via Ca complex, encoded by WP_034715196.1.

Genes: WP_034711404.1, WP_034715131.1, WP_034710078.1, WP_034708792.1, WP_034708323.1, WP_034708486.1, WP_034713320.1, WP_034713678.1, WP_034715196.1, WP_034714520.1, WP_034709032.1, WP_034714496.1, WP_034710368.1, WP_034714843.1, WP_034710102.1, WP_034710792.1, WP_034713430.1, WP_034710172.1, WP_034710550.1, WP_034710551.1, WP_034710552.1, WP_034713037.1, WP_034709623.1, WP_051881758.1, WP_034710609.1, WP_034710610.1, WP_034710611.1, WP_034711027.1, WP_034711281.1, WP_034713752.1, WP_034713754.1, WP_034713756.1, WP_034713999.1, WP_084681394.1, WP_034711002.1, WP_051882155.1, WP_034709709.1, WP_034711228.1, WP_034714548.1, WP_034712184.1, WP_084681435.1